# C5-Branched dibasic acid metabolism - Faucicola osloensis
KEGG pathway mos00660
Organism: Faucicola osloensis (Prokaryotes > Bacteria > other Gammaproteobacteria > Faucicola)
The steps and any description are KEGG's general ones. This genome's genes are matched to them by orthology.
Class: Metabolism > Carbohydrate metabolism

Isoleucine biosynthesis, pyruvate => 2-oxobutanoate (module M00535, partly present)
1) Pyruvate => (R)-2-Methylmalate. Reaction R07399. No gene is listed for this step.
2) (R)-2-Methylmalate <=> 2-Methylmaleate. (R)-2-Methylmalate <=> 2-Methylmaleate + H2O (R03896, EC 4.2.1.35). Catalysed by 3-isopropylmalate/(R)-2-methylmalate dehydratase large subunit: AXE82_02970; 3-isopropylmalate/(R)-2-methylmalate dehydratase small subunit: AXE82_02975.
3) 2-Methylmaleate <=> D-erythro-3-Methylmalate. 2-Methylmaleate + H2O <=> D-erythro-3-Methylmalate (R03898, EC 4.2.1.35). Catalysed by 3-isopropylmalate/(R)-2-methylmalate dehydratase large subunit: AXE82_02970; 3-isopropylmalate/(R)-2-methylmalate dehydratase small subunit: AXE82_02975.
4) D-erythro-3-Methylmalate <=> 2-Oxobutanoate. 2-Oxobutanoate + CO2 + NADH + H+ <=> D-erythro-3-Methylmalate + NAD+ (R00994, EC 1.1.1.85). Catalysed by 3-isopropylmalate dehydrogenase: AXE82_02985.

Further reactions
* Pyruvate => (S)-2-Acetolactate. (S)-2-Acetolactate + CO2 <=> 2 Pyruvate (R00226, EC 2.2.1.6). Catalysed by acetolactate synthase I/II/III large subunit: AXE82_00740; acetolactate synthase I/III small subunit: AXE82_00745.
* Itaconate <=> Itaconyl-CoA. ATP + Itaconate + CoA <=> ADP + Orthophosphate + Itaconyl-CoA (R02404, EC 6.2.1.5). Catalysed by succinyl-CoA synthetase alpha subunit: AXE82_05605; succinyl-CoA synthetase beta subunit: sucC (AXE82_05610).
* (3S)-Citramalyl-CoA <=> Pyruvate. (3S)-Citramalyl-CoA <=> Acetyl-CoA + Pyruvate (R00237, EC 4.1.3.25). Catalysed by (S)-citramalyl-CoA lyase: AXE82_02370.
